Pathway: Carbapenem biosynthesis - Aromatoleum petrolei
KEGG pathway apet00332
Organism: Aromatoleum petrolei (Prokaryotes > Bacteria > Betaproteobacteria > Aromatoleum)
Derived from the reference map by orthology, which does not show that the pathway is active here.
Class: Metabolism > Biosynthesis of other secondary metabolites

Carbapenems are broad-spectrum beta-lactam antibiotics, which are often considered as the antibiotics of last resort. A naturally occurring carbapenem, thienamycin, was first discovered in Streptomyces cattleya. This diagram shows how a simple carbapenem, carbapenem-3-carboxylate, is synthesized from malonyl-CoA and pyrroline-5-carboxylate. For structurally complex carbapenems, such as thienamycin, olivanic acid, epi-thienamycin and carbapenems of the OA-6129 group, uncertainty remains about the mechanism and timing for the inversion of the C-5 carbapenam bridgehead, the desaturation of the C-2/C-3 bond and the attachment of the C-2 and C-6 side chains.

## Reactions
  L-Glutamate => L-Glutamyl 5-phosphate. ATP + L-Glutamate <=> ADP + L-Glutamyl 5-phosphate (R00239, EC 2.7.2.11). Catalysed by glutamate 5-kinase: proB (ToN1_11780).
  L-Glutamyl 5-phosphate => L-Glutamate 5-semialdehyde. L-Glutamate 5-semialdehyde + Orthophosphate + NADP+ <=> L-Glutamyl 5-phosphate + NADPH + H+ (R03313, EC 1.2.1.41). Catalysed by glutamate-5-semialdehyde dehydrogenase: proA (ToN1_10530).
